Organism: Zostera marina
Source: MapMan bin assignment (PLAZA 5.0)

Genes assigned to this bin (1):
- Zosma06g25890

MapMan bin: Cell cycle organisation > mitosis and meiosis > meiotic recombination > DNA strand exchange > recombinase (DMC1)
Identifier: 13.3.5.4.1
Parent bin: Cell cycle organisation > mitosis and meiosis > meiotic recombination > DNA strand exchange
